A KEGG organism pathway
Organism: Acinetobacter chinensis (Prokaryotes > Bacteria > other Gammaproteobacteria > Acinetobacter)
Genes are placed on KEGG's reference pathway by orthology. The organism may not use every step.

## Reactions
- 2-Hydroxy-2,4-pentadienoate => 4-Hydroxy-2-oxopentanoate. 2-Hydroxy-2,4-pentadienoate + H2O <=> 4-Hydroxy-2-oxopentanoate (R02601, EC 4.2.1.80). Catalysed by 2-keto-4-pentenoate hydratase: CDG60_02955.
- 4-Hydroxy-2-oxopentanoate => Pyruvate + Acetaldehyde. Acetaldehyde + Pyruvate <=> 4-Hydroxy-2-oxopentanoate (R00750, EC 4.1.3.39). Catalysed by 4-hydroxy-2-oxovalerate/4-hydroxy-2-oxohexanoate aldolase: dmpG (CDG60_02965).
- Acetaldehyde <=> Acetyl-CoA. Acetaldehyde + CoA + NAD+ <=> Acetyl-CoA + NADH + H+ (R00228, EC 1.2.1.10). Catalysed by acetaldehyde/propanal dehydrogenase: CDG60_02960.
- 2-Hydroxy-5-methyl-cis,cis-muconic semialdehyde => 2-Hydroxy-cis-hex-2,4-dienoate. 2-Hydroxy-5-methyl-cis,cis-muconic semialdehyde + H2O <=> Formate + 2-Hydroxy-cis-hex-2,4-dienoate (R05865, EC 3.7.1.9). Catalysed by 2-hydroxymuconate-semialdehyde hydrolase: CDG60_02975.
- 4-Hydroxy-2-oxohexanoic acid => Pyruvate + Propanal. Propanal + Pyruvate <=> 4-Hydroxy-2-oxohexanoic acid (R05298, EC 4.1.3.43). Catalysed by 4-hydroxy-2-oxovalerate/4-hydroxy-2-oxohexanoate aldolase: dmpG.
- Propanal <=> Propanoyl-CoA. Propanal + NAD+ + CoA <=> Propanoyl-CoA + NADH + H+ (R09097, EC 1.2.1.87). Catalysed by acetaldehyde/propanal dehydrogenase: CDG60_02960.

This pathway is Xylene degradation - Acinetobacter chinensis.
KEGG pathway achi00622
Class: Metabolism > Xenobiotics biodegradation and metabolism
